Organism: Anacardium occidentale
Source: CashewCyc enzyme list, placed on PMN pathways by enzyme name (computationally predicted pathway/genome database)

Reaction steps:
1. glycerone phosphate + D-glyceraldehyde 3-phosphate <=> β-D-fructofuranose 1,6-bisphosphate (EC 4.1.2.13)
   enzyme: fructose-bisphosphate aldolase, encoded by Anaoc.0020s0364, Anaoc.0736s0004, Anaoc.0811s0002, Anaoc.0003s1624, Anaoc.0001s2700, Anaoc.0003s2054, Anaoc.0001s1062, Anaoc.0001s0714, Anaoc.0011s0027, Anaoc.0683s0003
   follows step 9
2. β-D-fructofuranose 1,6-bisphosphate + H2O => β-D-fructofuranose 6-phosphate + phosphate (EC 3.1.3.11; location: periplasm (sensu Gram-negative Bacteria), cytosol)
   enzyme: fructose-1,6-bisphosphatase, encoded by Anaoc.0020s0095, Anaoc.0808s0006, Anaoc.0009s1094, Anaoc.1457s0001, Anaoc.0012s0227, Anaoc.0003s1749, Anaoc.0001s0083
3. β-D-fructofuranose 6-phosphate + D-glyceraldehyde 3-phosphate <=> D-erythrose 4-phosphate + D-xylulose 5-phosphate (EC 2.2.1.1)
   enzyme: transketolase, encoded by Anaoc.0002s2165, Anaoc.0006s1934
4. D-xylulose 5-phosphate <=> D-ribulose 5-phosphate (EC 5.1.3.1)
   enzyme: ribulose-phosphate 3-epimerase, encoded by Anaoc.0014s0832, Anaoc.0004s0608, Anaoc.0015s0564
   follows step 12
5. D-ribulose 5-phosphate + ATP => H+ + D-ribulose-1,5-bisphosphate + ADP (EC 2.7.1.19)
   enzyme: phosphoribulokinase, encoded by Anaoc.0014s1069, Anaoc.0006s0206, Anaoc.1152s0001
   follows step 13
6. D-ribulose-1,5-bisphosphate + CO2 + H2O => 2 3-phospho-D-glycerate + 2 H+ (EC 4.1.1.39)
   enzyme: ribulose bisphosphate carboxylase, encoded by Anaoc.0003s2128, Anaoc.0003s2129, Anaoc.0003s2162, Anaoc.0003s2161, Anaoc.1088s0001, Anaoc.1088s0002, Anaoc.0018s0762, Anaoc.0013s1086, Anaoc.0010s1503, Anaoc.0015s0741
7. 3-phospho-D-glycerate + ATP <=> 3-phospho-D-glyceroyl phosphate + ADP (EC 2.7.2.3)
   enzyme: phosphoglycerate kinase, encoded by Anaoc.0020s0300, Anaoc.0939s0008, Anaoc.0939s0009, Anaoc.0018s0083, Anaoc.0018s0084, Anaoc.0010s0039, Anaoc.0010s0038
8. 3-phospho-D-glyceroyl phosphate + NADPH + H+ => D-glyceraldehyde 3-phosphate + phosphate + NADP+ (EC 1.2.1.13)
   enzyme: glyceraldehyde-3-phosphate dehydrogenase, encoded by Anaoc.0014s0855, Anaoc.0010s0029, Anaoc.0014s0709, Anaoc.0014s0856, Anaoc.0012s0956, Anaoc.0003s0293, Anaoc.0002s0773, Anaoc.0006s0449, Anaoc.0006s0594, Anaoc.0018s0071, Anaoc.0004s1703, Anaoc.0674s0003
9. D-glyceraldehyde 3-phosphate <=> glycerone phosphate (EC 5.3.1.1)
   enzyme: triose-phosphate isomerase, encoded by Anaoc.0010s0939, Anaoc.0814s0001, Anaoc.0003s1371, Anaoc.0011s0530, Anaoc.0011s0806, Anaoc.0011s0805, Anaoc.1426s0004, Anaoc.0016s1160, Anaoc.0005s1146
10. D-sedoheptulose 1,7-bisphosphate <=> glycerone phosphate + D-erythrose 4-phosphate (EC 4.1.2.13)
   no enzyme is linked to this step in the database
11. H2O + D-sedoheptulose 1,7-bisphosphate => D-sedoheptulose 7-phosphate + phosphate (EC 3.1.3.37)
   enzyme: sedoheptulose bisphosphatase, encoded by Anaoc.0987s0010, Anaoc.0011s0734, Anaoc.0016s1082
12. D-sedoheptulose 7-phosphate + D-glyceraldehyde 3-phosphate <=> D-ribose 5-phosphate + D-xylulose 5-phosphate (EC 2.2.1.1)
   enzyme: transketolase, encoded by Anaoc.0002s2165, Anaoc.0006s1934
13. D-ribose 5-phosphate <=> D-ribulose 5-phosphate (EC 5.3.1.6)
   enzyme: ribose-5-phosphate isomerase, encoded by Anaoc.1280s0002, Anaoc.0602s0020, Anaoc.0008s0880, Anaoc.0847s0007, Anaoc.0003s2029, Anaoc.0002s0105, Anaoc.0011s1348, Anaoc.0011s1345, Anaoc.1253s0004, Anaoc.0005s1628, Anaoc.0005s1615

Genes (77): Anaoc.0020s0364, Anaoc.0736s0004, Anaoc.0811s0002, Anaoc.0003s1624, Anaoc.0001s2700, Anaoc.0003s2054, Anaoc.0001s1062, Anaoc.0001s0714, Anaoc.0011s0027, Anaoc.0683s0003, Anaoc.0020s0095, Anaoc.0808s0006, Anaoc.0009s1094, Anaoc.1457s0001, Anaoc.0012s0227, Anaoc.0003s1749, Anaoc.0001s0083, Anaoc.0002s2165, Anaoc.0006s1934, Anaoc.0014s0832, Anaoc.0004s0608, Anaoc.0015s0564, Anaoc.0014s1069, Anaoc.0006s0206, Anaoc.1152s0001, Anaoc.0003s2128, Anaoc.0003s2129, Anaoc.0003s2162, Anaoc.0003s2161, Anaoc.1088s0001, Anaoc.1088s0002, Anaoc.0018s0762, Anaoc.0013s1086, Anaoc.0010s1503, Anaoc.0015s0741, Anaoc.0020s0300, Anaoc.0939s0008, Anaoc.0939s0009, Anaoc.0018s0083, Anaoc.0018s0084, Anaoc.0010s0039, Anaoc.0010s0038, Anaoc.0014s0855, Anaoc.0010s0029, Anaoc.0014s0709, Anaoc.0014s0856, Anaoc.0012s0956, Anaoc.0003s0293, Anaoc.0002s0773, Anaoc.0006s0449, Anaoc.0006s0594, Anaoc.0018s0071, Anaoc.0004s1703, Anaoc.0674s0003, Anaoc.0010s0939, Anaoc.0814s0001, Anaoc.0003s1371, Anaoc.0011s0530, Anaoc.0011s0806, Anaoc.0011s0805, Anaoc.1426s0004, Anaoc.0016s1160, Anaoc.0005s1146, Anaoc.0987s0010, Anaoc.0011s0734, Anaoc.0016s1082, Anaoc.1280s0002, Anaoc.0602s0020, Anaoc.0008s0880, Anaoc.0847s0007, Anaoc.0003s2029, Anaoc.0002s0105, Anaoc.0011s1348, Anaoc.0011s1345, Anaoc.1253s0004, Anaoc.0005s1628, Anaoc.0005s1615

Pathway name: Calvin-Benson-Bassham cycle

Identifier: CALVIN-PWY
Synonyms: photosynthetic dark reactions; photosynthetic CO2 fixation; reductive pentose phosphate pathway; Calvin cycle; photosynthesis - dark reaction; carbon fixation; Calvin-Benson cycle
Pathway class: Autotrophic CO2 Fixation; Sugar Biosynthesis
Part of: oxygenic photosynthesis
Evidence in the reference record: computational

Summary (from the reference record of this pathway):
General Information: Rubisco (ribulose bisphosphate carboxylase/oxygenase) is a bifunctional enzyme that catalyzes both the carboxylation and oxygenation of D-ribulose-1,5-bisphosphate (RuBP). The carboxylation process is generally known as CO2 fixation (this pathway) whereas the oxygenation process is known as photorespiration (photorespiration). This pathway is the only pathway in plants that can catalyze the net fixation of CO2. Indeed, globally through the action of the metabolic process, three molecules CO2 are combined along with one Pi into a three-carbon sugar phosphate (D-glyceraldehyde 3-phosphate and glycerone phosphate, which interconvert and are also known as triose-P). This cycle occurs in the stroma of the chloroplasts. It is composed of 13 reactions catalyzed by 11 enzymes. The pathway has three distinct phases: (i) one of the major steps of the pathway is the carboxylation of RuBP by Rubisco into two molecules of 3-phospho-D-glycerate; (ii) the reduction of 3-phospho-D-glycerate into triose-P; and (iii) the regeneration of the primary acceptor RuBP. As a result, it takes three turns of the cycle to generate one net molecule of triose-P. This triose-P can have several fates: it can be used (i) to generate more RuBP (five turns of the cycle will generate an additional RuBP molecule if triose-P is reinvested); (ii) to produce starch in the chloroplast (see starch biosynthesis); (iii) to produce sucrose (see PWYQT-4428); or (iv) to be converted into 3-phospho-D-glycerate, thereby generating ATP and reductant [NAD(P)H] (Note: the latter two conversions occur in the cytosol and require triose-P to be exported from the chloroplast via the phosphate translocator in exchange from Pi from the cytosol). The Calvin cycle has many regulatory points of control, some of which are reviewed in. Three factors will be noted here that determine the rate of cycling of the pathway: (i) the rate of utilization of triose-P for the synthesis of carbohydrates and other compounds, (ii) light by way of the electron transport at the level of the redox regulation by the thioredoxin system, the modulation of enzymatic activity by NADPH and ATP, and changes in stromal pH and Mg2+; and (iii) the regulation of Rubisco by CO2 (of which the regulation by CPDQT-10 is an element; see CA1P biosynthesis).
